# Galactose metabolism - Streptococcus dentalis
KEGG pathway sden00052
Organism: Streptococcus dentalis (Prokaryotes > Bacteria > Bacilli > Streptococcus)
Derived from the reference map by orthology, which does not show that the pathway is active here.
Class: Metabolism > Carbohydrate metabolism

[Galactose degradation, Leloir pathway, galactose => alpha-D-glucose-1P (module M00632, complete in this genome)]
(1) D-Galactose <=> alpha-D-Galactose (R10619, EC 5.1.3.3). Catalysed by aldose 1-epimerase: SM121_01860.
(2) alpha-D-Galactose => alpha-D-Galactose 1-phosphate. ATP + alpha-D-Galactose <=> ADP + alpha-D-Galactose 1-phosphate (R01092, EC 2.7.1.6). Catalysed by galactokinase: SM121_05775.
(3) alpha-D-Galactose 1-phosphate + UDP-glucose <=> UDP-alpha-D-galactose + D-Glucose 1-phosphate. UDP-glucose + alpha-D-Galactose 1-phosphate <=> D-Glucose 1-phosphate + UDP-alpha-D-galactose (R00955, EC 2.7.7.12). Catalysed by UDPglucose--hexose-1-phosphate uridylyltransferase: galT (SM121_05785).
(4) UDP-alpha-D-galactose <=> UDP-glucose. UDP-glucose <=> UDP-alpha-D-galactose (R00291, EC 5.1.3.2). Catalysed by UDP-glucose 4-epimerase: galE (SM121_05790), galE (SM121_07900).

[Further reactions]
  UDP-alpha-D-galactose <=> UDP-alpha-D-galactofuranose (R00505, EC 5.4.99.9). Catalysed by UDP-galactopyranose mutase: glf (SM121_02725).
  D-Tagatose 6-phosphate <=> D-Tagatose 1,6-bisphosphate. D-Tagatose 6-phosphate + ATP <=> D-Tagatose 1,6-bisphosphate + ADP (R03236, EC 2.7.1.11, 2.7.1.144). Catalysed by 6-phosphofructokinase 1: pfkA (SM121_08045); tagatose 6-phosphate kinase: SM121_06020.
  D-Tagatose 1,6-bisphosphate <=> Glycerone phosphate + D-Glyceraldehyde 3-phosphate (R01069, EC 4.1.2.40). Catalysed by tagatose 1,6-diphosphate aldolase: lacD (SM121_06025).
  D-Tagatose 6-phosphate <=> D-Tagatose 1,6-bisphosphate. CTP + D-Tagatose 6-phosphate <=> CDP + D-Tagatose 1,6-bisphosphate (R03237, EC 2.7.1.11). Catalysed by 6-phosphofructokinase 1: pfkA.
  D-Tagatose 6-phosphate <=> D-Tagatose 1,6-bisphosphate. UTP + D-Tagatose 6-phosphate <=> UDP + D-Tagatose 1,6-bisphosphate (R03238, EC 2.7.1.11). Catalysed by 6-phosphofructokinase 1: pfkA.
  D-Tagatose 6-phosphate <=> D-Tagatose 1,6-bisphosphate. ITP + D-Tagatose 6-phosphate <=> IDP + D-Tagatose 1,6-bisphosphate (R03239, EC 2.7.1.11). Catalysed by 6-phosphofructokinase 1: pfkA.
  alpha-D-Glucose <=> alpha-D-Glucose 6-phosphate. ATP + alpha-D-Glucose <=> ADP + alpha-D-Glucose 6-phosphate (R01786, EC 2.7.1.2). Catalysed by glucokinase: SM121_06585.
  Lactose => Lactose 6'-phosphate. Protein N(pi)-phospho-L-histidine + Lactose <=> Protein histidine + Lactose 6'-phosphate (R04393, EC 2.7.1.207). Catalysed by lactose PTS system EIIA component: SM121_06035; lactose PTS system EIICB component: SM121_06040.
  Lactose 6'-phosphate => D-Galactose 6-phosphate. Lactose 6'-phosphate + H2O <=> beta-D-Glucose + D-Galactose 6-phosphate (R03256, EC 3.2.1.85). Catalysed by 6-phospho-beta-galactosidase: lacG (SM121_06045).
  D-Galactose 6-phosphate <=> D-Tagatose 6-phosphate (R03240, EC 5.3.1.26). Catalysed by galactose-6-phosphate isomerase: lacA (SM121_06010), lacB (SM121_06015).
  Galactan => D-Galactose. Galactan + H2O <=> D-Galactose + Galactan (R01105, EC 3.2.1.23). Catalysed by beta-galactosidase: SM121_01890.
  Sucrose => D-Glucose + D-Fructose. Sucrose + H2O <=> D-Fructose + D-Glucose (R00801, EC 3.2.1.10, 3.2.1.26). Catalysed by oligo-1,6-glucosidase: SM121_00450; beta-fructofuranosidase: SM121_03865, SM121_08855.
  Raffinose => Melibiose. Raffinose + H2O <=> Melibiose + D-Fructose (R02410, EC 3.2.1.26). Catalysed by beta-fructofuranosidase: SM121_03865, SM121_08855.
  Stachyose => D-Gal alpha 1->6D-Gal alpha 1->6D-Glucose. Stachyose + H2O <=> D-Gal alpha 1->6D-Gal alpha 1->6D-Glucose + D-Fructose (R03635, EC 3.2.1.26). Catalysed by beta-fructofuranosidase: SM121_03865, SM121_08855.
  D-Glucose 1-phosphate <=> UDP-glucose. UTP + D-Glucose 1-phosphate <=> Diphosphate + UDP-glucose (R00289, EC 2.7.7.9). Catalysed by UTP--glucose-1-phosphate uridylyltransferase: galU (SM121_02950).
  D-Glucose 1-phosphate <=> alpha-D-Glucose 6-phosphate (R00959, EC 5.4.2.2). Catalysed by phosphoglucomutase: SM121_07070.
  N-Acetyl-D-galactosamine => N-Acetyl-D-galactosamine 6-phosphate. N-Acetyl-D-galactosamine + Protein N(pi)-phospho-L-histidine <=> N-Acetyl-D-galactosamine 6-phosphate + Protein histidine (R08366, EC 2.7.1.-). Catalysed by N-acetylgalactosamine PTS system EIIA component: SM121_00980.
  D-Galactosamine 6-phosphate => D-Tagatose 6-phosphate. D-Galactosamine 6-phosphate + H2O <=> D-Tagatose 6-phosphate + Ammonia (R08365, EC 3.5.99.-). Catalysed by D-galactosamine 6-phosphate deaminase/isomerase: SM121_01865.
  D-Galactosamine => D-Galactosamine 6-phosphate. D-Galactosamine + Protein N(pi)-phospho-L-histidine <=> D-Galactosamine 6-phosphate + Protein histidine (R08367, EC 2.7.1.-). Catalysed by N-acetylgalactosamine PTS system EIIA component: SM121_00980.

[Modules complete in this genome]
  Galactose degradation, Leloir pathway, galactose => alpha-D-glucose-1P (M00632)
  UDP-Gal biosynthesis, Gal => UDP-Gal (M00554)
  UDP-Galf biosynthesis, UDP-Glc => UDP-Galf (M01004)
